Pathway: Chlorocyclohexane and chlorobenzene degradation - Streptomyces coralus
KEGG pathway scoa00361
Organism: Streptomyces coralus (Prokaryotes > Bacteria > Actinomycetota > Streptomyces)
Projected from a reference pathway through KEGG orthologs, so not all of it need apply to this organism.
Class: Metabolism > Xenobiotics biodegradation and metabolism

[Reactions]
2-Chloromaleylacetate => 2-Maleylacetate. 2-Chloromaleylacetate + NADH <=> 2-Maleylacetate + NAD+ + Cl- (R05355, EC 1.3.1.32). Catalysed by maleylacetate reductase: QU709_05340, QU709_40800.
Benzene-1,2,4-triol => 2-Maleylacetate. Benzene-1,2,4-triol + Oxygen <=> 2-Maleylacetate (R03891, EC 1.13.11.37). Catalysed by hydroxyquinol 1,2-dioxygenase: QU709_05345, QU709_40795.
2,5-Dichloro-carboxymethylenebut-2-en-4-olide => 2,5-Dichloro-4-oxohex-2-enedioate. 2,5-Dichloro-carboxymethylenebut-2-en-4-olide + H2O <=> 2,5-Dichloro-4-oxohex-2-enedioate (R06835, EC 3.1.1.45). Catalysed by carboxymethylenebutenolidase: QU709_02235, QU709_43035, QU709_43790, QU709_45135, QU709_45210.
2,5-Dichloro-4-oxohex-2-enedioate => 2-Chloro-3-oxoadipate. 2,5-Dichloro-4-oxohex-2-enedioate + 2 NADH + 2 H+ <=> 2-Chloro-3-oxoadipate + Hydrochloric acid + 2 NAD+ (R06848, EC 1.3.1.32). Catalysed by maleylacetate reductase: QU709_05340, QU709_40800.
Chloroacetic acid => Glycolate. Chloroacetic acid + H2O <=> Glycolate + Hydrochloric acid (R05287, EC 3.8.1.2, 3.8.1.3). Catalysed by 2-haloacid dehalogenase: QU709_41405, QU709_45370; haloacetate dehalogenase: QU709_03205, QU709_42540, QU709_43820.
cis-2-Chloro-4-carboxymethylenebut-2-en-1,4-olide => 2-Chloromaleylacetate. cis-2-Chloro-4-carboxymethylenebut-2-en-1,4-olide + H2O <=> 2-Chloromaleylacetate (R05511, EC 3.1.1.45). Catalysed by carboxymethylenebutenolidase: QU709_02235, QU709_43035, QU709_43790, QU709_45135, QU709_45210.
trans-4-Carboxymethylenebut-2-en-4-olide => 2-Maleylacetate. trans-4-Carboxymethylenebut-2-en-4-olide + H2O <=> 2-Maleylacetate (R06838, EC 3.1.1.45). Catalysed by carboxymethylenebutenolidase: QU709_02235, QU709_43035, QU709_43790, QU709_45135, QU709_45210.
2,4-Dichlorophenol => 3,5-Dichlorocatechol. 2,4-Dichlorophenol + Oxygen + NADPH + H+ <=> 3,5-Dichlorocatechol + NADP+ + H2O (R03997, EC 1.14.13.20). Catalysed by 2,4-dichlorophenol 6-monooxygenase: QU709_40790.
4-Chlorophenol => 4-Chlorocatechol. 4-Chlorophenol + Oxygen + NADPH + H+ <=> 4-Chlorocatechol + NADP+ + H2O (R05441, EC 1.14.13.20). Catalysed by 2,4-dichlorophenol 6-monooxygenase: QU709_40790.
cis-4-Carboxymethylenebut-2-en-4-olide => 2-Maleylacetate. cis-4-Carboxymethylenebut-2-en-4-olide + H2O <=> 2-Maleylacetate (R03893, EC 3.1.1.45). Catalysed by carboxymethylenebutenolidase: QU709_02235, QU709_43035, QU709_43790, QU709_45135, QU709_45210.
Protoanemonin => cis-Acetylacrylate. Protoanemonin + H2O <=> cis-Acetylacrylate (R05510, EC 3.1.1.45). Catalysed by carboxymethylenebutenolidase: QU709_02235, QU709_43035, QU709_43790, QU709_45135, QU709_45210.
2,3,5-Trichlorodienelactone => 2,3,5-Trichloromaleylacetate. 2,3,5-Trichlorodienelactone + H2O <=> 2,3,5-Trichloromaleylacetate (R09136, EC 3.1.1.45). Catalysed by carboxymethylenebutenolidase: QU709_02235, QU709_43035, QU709_43790, QU709_45135, QU709_45210.
2,3,5-Trichloromaleylacetate => 2,4-Dichloro-3-oxoadipate. 2,3,5-Trichloromaleylacetate + 2 NADH + 2 H+ <=> 2,4-Dichloro-3-oxoadipate + 2 NAD+ + Hydrochloric acid (R09137, EC 1.3.1.32). Catalysed by maleylacetate reductase: QU709_05340, QU709_40800.
2,3,5-Trichloromaleylacetate => 2,4-Dichloro-3-oxoadipate. 2,3,5-Trichloromaleylacetate + 2 NADPH + 2 H+ <=> 2,4-Dichloro-3-oxoadipate + 2 NADP+ + Hydrochloric acid (R09138, EC 1.3.1.32). Catalysed by maleylacetate reductase: QU709_05340, QU709_40800.
